Organism: Dyadobacter soli. Proteins placed by automatic annotation (unreviewed entries).

Sub-pathway: spermidine from putrescine
Step 1 of 1: spermidine synthase (EC 2.5.1.16). Genes: speE (SAMN04487996_11713, A0A1G7SYY9)
  S-adenosyl 3-(methylsulfanyl)propylamine + putrescine = S-methyl-5'-thioadenosine + spermidine + H(+) [RHEA:12721]

Pathway: spermidine biosynthesis (amine and polyamine biosynthesis) in Dyadobacter soli.
